A KEGG organism pathway
Organism: Nocardioides aromaticivorans (Prokaryotes > Bacteria > Actinomycetota > Nocardioides)
Projected from a reference pathway through KEGG orthologs, so not all of it need apply to this organism.

Interactions and regulation (reference wiring, genes placed by orthology)
* CFH99_05405 [cheA] activates CFH99_05325 [cheY]/CFH99_05335 [cheY] and CFH99_05345 [cheB] by phosphorylation.
* CFH99_05345 [cheB] activates and inhibits CFH99_05415 [mcp] by demethylation.
* CFH99_05415 [mcp] activates the complex of CFH99_05410 [cheW] + CFH99_05405 [cheA].
* CFH99_05325 [cheY]/CFH99_05335 [cheY] acts indirectly on the complex of fliN + CFH99_05235 [fliM] + fliG.
* The complex of fliN + CFH99_05235 [fliM] + fliG acts indirectly on the complex of CFH99_05250 [motA] + CFH99_05245 [motB].
* CFH99_05340 [cheR] activates and inhibits CFH99_05415 [mcp] by methylation.
* CFH99_05330 [cheX] inhibits CFH99_05325 [cheY]/CFH99_05335 [cheY] by dephosphorylation.
* fliN inhibits CFH99_05325 [cheY]/CFH99_05335 [cheY] by dephosphorylation.
* D-Ribose activates CFH99_04450 [rbsB] group (CFH99_04450 [rbsB], CFH99_04500 [rbsB], CFH99_04525 [rbsB], CFH99_04760 [rbsB], CFH99_04850 [rbsB], CFH99_23030 [rbsB], CFH99_24590 [rbsB]).

Genes
* CFH99_05415: hypothetical protein [K03406]
* CFH99_04450: hypothetical protein [K10439]
* CFH99_04500: hypothetical protein [K10439]
* CFH99_04525: hypothetical protein [K10439]
* CFH99_04760: sugar ABC transporter substrate-binding protein [K10439]
* CFH99_04850: carbohydrate-binding protein [K10439]
* CFH99_23030: hypothetical protein [K10439]
* CFH99_24590: hypothetical protein [K10439]
* CFH99_05405: histidine kinase [K03407; EC 2.7.13.3]
* CFH99_05410: chemotaxis protein CheW [K03408]
* CFH99_05325: response regulator [K03413]
* CFH99_05335: response regulator [K03413]
* CFH99_05330: chemotaxis protein CheX [K03409]
* CFH99_05345: chemotaxis response regulator protein-glutamate methylesterase [K03412; EC 3.1.1.61, 3.5.1.44]
* CFH99_05340: chemotaxis protein CheR [K00575; EC 2.1.1.80]
* fliG (CFH99_05295): flagellar motor switch protein FliG [K02410]
* CFH99_05235: flagellar motor switch protein FliM [K02416]
* fliN (CFH99_05230): flagellar motor switch protein FliN [K02417]
* CFH99_05250: motility protein A [K02556]
* CFH99_05245: flagellar motor protein MotB [K02557]
* CFH99_04840: ABC transporter permease [K10440]

Name of this pathway: Bacterial chemotaxis - Nocardioides aromaticivorans
KEGG pathway naro02030
Class: Cellular Processes > Cell motility
